Organism: Physcomitrium patens
Source: MapMan bin assignment (PLAZA 5.0)

Genes assigned to this bin (2):
- LOC112280112 (transcription initiation factor TFIID subunit 14b)
- LOC112289183 (transcription initiation factor TFIID subunit 14b)

MapMan bin: Chromatin organisation > post-translational histone modification > histone acetylation > NuA4 histone acetyltransferase complex > module shared with NuA4/SWR1 complexes > component YAF9
Identifier: 12.3.1.1.5.2
Parent bin: Chromatin organisation > post-translational histone modification > histone acetylation > NuA4 histone acetyltransferase complex > module shared with NuA4/SWR1 complexes
